# Galactose metabolism - Oncorhynchus gorbuscha (pink salmon)
KEGG pathway ogo00052
Organism: Oncorhynchus gorbuscha (pink salmon) (Eukaryotes > Animals > Fishes > other Teleostei)
Projected from a reference pathway through KEGG orthologs, so not all of it need apply to this organism.
Class: Metabolism > Carbohydrate metabolism

Galactose degradation, Leloir pathway, galactose => alpha-D-glucose-1P (module M00632, complete in this genome):
Step 1: D-Galactose <=> alpha-D-Galactose (R10619, EC 5.1.3.3). Catalysed by aldose 1-epimerase: galm (124038329).
Step 2: alpha-D-Galactose => alpha-D-Galactose 1-phosphate. ATP + alpha-D-Galactose <=> ADP + alpha-D-Galactose 1-phosphate (R01092, EC 2.7.1.6). Catalysed by galactokinase: galk1 (124048111).
Step 3: alpha-D-Galactose 1-phosphate + UDP-glucose <=> UDP-alpha-D-galactose + D-Glucose 1-phosphate. UDP-glucose + alpha-D-Galactose 1-phosphate <=> D-Glucose 1-phosphate + UDP-alpha-D-galactose (R00955, EC 2.7.7.12). Catalysed by UDPglucose--hexose-1-phosphate uridylyltransferase: galt (124000451).
Step 4: UDP-alpha-D-galactose <=> UDP-glucose. UDP-glucose <=> UDP-alpha-D-galactose (R00291, EC 5.1.3.2). Catalysed by UDP-glucose 4-epimerase: 124002210, 124045235.

Further reactions:
  D-Galactose <=> Galactitol. D-Galactose + NADH + H+ <=> Galactitol + NAD+ (R01093, EC 1.1.1.21). Catalysed by aldehyde reductase: 123994668.
  D-Tagatose 6-phosphate <=> D-Tagatose 1,6-bisphosphate. D-Tagatose 6-phosphate + ATP <=> D-Tagatose 1,6-bisphosphate + ADP (R03236, EC 2.7.1.11). Catalysed by 6-phosphofructokinase 1: pfkpa (123991154), pfkmb (124003312), 124009264, 124025669, 124028983, 124031292, 124032324, 124041912, pfkma (124046134).
  D-Tagatose 6-phosphate <=> D-Tagatose 1,6-bisphosphate. CTP + D-Tagatose 6-phosphate <=> CDP + D-Tagatose 1,6-bisphosphate (R03237, EC 2.7.1.11). Catalysed by 6-phosphofructokinase 1: pfkpa, pfkmb, 124009264, 124025669, 124028983, 124031292, 124032324, 124041912, pfkma.
  D-Tagatose 6-phosphate <=> D-Tagatose 1,6-bisphosphate. UTP + D-Tagatose 6-phosphate <=> UDP + D-Tagatose 1,6-bisphosphate (R03238, EC 2.7.1.11). Catalysed by 6-phosphofructokinase 1: pfkpa, pfkmb, 124009264, 124025669, 124028983, 124031292, 124032324, 124041912, pfkma.
  D-Tagatose 6-phosphate <=> D-Tagatose 1,6-bisphosphate. ITP + D-Tagatose 6-phosphate <=> IDP + D-Tagatose 1,6-bisphosphate (R03239, EC 2.7.1.11). Catalysed by 6-phosphofructokinase 1: pfkpa, pfkmb, 124009264, 124025669, 124028983, 124031292, 124032324, 124041912, pfkma.
  D-Galactose <=> Galactitol. D-Galactose + NADPH + H+ <=> Galactitol + NADP+ (R01095, EC 1.1.1.21). Catalysed by aldehyde reductase: 123994668.
  UDP-alpha-D-galactose => Lactose. UDP-alpha-D-galactose + D-Glucose <=> UDP + Lactose (R00503, EC 2.4.1.22). Catalysed by beta-1,4-galactosyltransferase 1: 124010901, 124012113, 124012114, 124019097; beta-1,4-galactosyltransferase 2: 124009391, b4galt2 (124041857).
  Lactose => alpha-D-Glucose + D-Galactose. Lactose + H2O <=> alpha-D-Glucose + D-Galactose (R01678, EC 3.2.1.108, 3.2.1.23). Catalysed by lactase-phlorizin hydrolase: 124043772; beta-galactosidase: glb1 (124012350).
  alpha-D-Glucose <=> alpha-D-Glucose 6-phosphate. ATP + alpha-D-Glucose <=> ADP + alpha-D-Glucose 6-phosphate (R01786, EC 2.7.1.1, 2.7.1.2). Catalysed by hexokinase: 124002487, 124034167, hk1 (124038426), hkdc1 (124038427), 124040370; glucokinase: 124034107, 124036534.
  alpha-D-Glucose 6-phosphate <=> alpha-D-Glucose. alpha-D-Glucose 6-phosphate + H2O <=> alpha-D-Glucose + Orthophosphate (R01788, EC 3.1.3.9). Catalysed by glucose-6-phosphatase: 123999065, 124015858, 124039963, 124039965, g6pc3 (124040238), 124043846, 124048236.
  alpha-D-Galactosyl-(1->3)-1D-myo-inositol <=> D-Galactose + myo-Inositol. alpha-D-Galactosyl-(1->3)-1D-myo-inositol + H2O <=> myo-Inositol + D-Galactose (R01194, EC 3.2.1.22). Catalysed by alpha-galactosidase: gla (123993576).
  Raffinose => Sucrose. Raffinose + H2O <=> D-Galactose + Sucrose (R01103, EC 3.2.1.22). Catalysed by alpha-galactosidase: gla.
  Sucrose => D-Glucose + D-Fructose. Sucrose + H2O <=> D-Fructose + D-Glucose (R00801, EC 3.2.1.20). Catalysed by maltase-glucoamylase: si (124004852); lysosomal alpha-glucosidase: 124003753, 124025282.
  Melibiose => D-Galactose + D-Glucose. Melibiose + H2O <=> D-Galactose + D-Glucose (R01101, EC 3.2.1.22). Catalysed by alpha-galactosidase: gla.
  Stachyose => D-Galactose + Raffinose. Stachyose + H2O <=> Raffinose + D-Galactose (R03634, EC 3.2.1.22). Catalysed by alpha-galactosidase: gla.
  D-Gal alpha 1->6D-Gal alpha 1->6D-Glucose => Melibiose + D-Galactose. D-Gal alpha 1->6D-Gal alpha 1->6D-Glucose + H2O <=> D-Galactose + Melibiose (R05549, EC 3.2.1.22). Catalysed by alpha-galactosidase: gla.
  D-Glucose 1-phosphate <=> UDP-glucose. UTP + D-Glucose 1-phosphate <=> Diphosphate + UDP-glucose (R00289, EC 2.7.7.9). Catalysed by UTP--glucose-1-phosphate uridylyltransferase: 124002469, 124016376, 124020080.
  D-Glucose 1-phosphate <=> alpha-D-Glucose 6-phosphate (R00959, EC 5.4.2.2). Catalysed by phosphoglucomutase: pgm1 (123996648), 124009882, 124038024; phosphoglucomutase / phosphopentomutase: 124028730.
  3-beta-D-Galactosyl-sn-glycerol <=> Glycerol + D-Galactose. 3-beta-D-Galactosyl-sn-glycerol + H2O <=> D-Galactose + Glycerol (R01104, EC 3.2.1.22). Catalysed by alpha-galactosidase: gla.
  Epimelibiose <=> D-Mannose + D-Galactose. Epimelibiose + H2O <=> D-Mannose + D-Galactose (R01329, EC 3.2.1.22). Catalysed by alpha-galactosidase: gla.
  Melibiitol <=> D-Sorbitol + D-Galactose. Melibiitol + H2O <=> D-Sorbitol + D-Galactose (R02926, EC 3.2.1.22). Catalysed by alpha-galactosidase: gla.

Modules complete in this genome:
  Galactose degradation, Leloir pathway, galactose => alpha-D-glucose-1P (M00632)
  UDP-Gal biosynthesis, Gal => UDP-Gal (M00554)
